# Fluorobenzoate degradation - Pseudarthrobacter oxydans
KEGG pathway pok00364
Organism: Pseudarthrobacter oxydans (Prokaryotes > Bacteria > Actinomycetota > Pseudarthrobacter)
Genes are placed on KEGG's reference pathway by orthology. The organism may not use every step.
Class: Metabolism > Xenobiotics biodegradation and metabolism

Reactions:
- 2-Fluorobenzoate => 2-Fluorocyclohexadiene-cis,cis-1,2-diol-1-carboxylate. 2-Fluorobenzoate + NADH + H+ + Oxygen <=> 2-Fluorocyclohexadiene-cis,cis-1,2-diol-1-carboxylate + NAD+ (R08100, EC 1.14.12.10). Catalysed by benzoate/toluate 1,2-dioxygenase subunit alpha: benA (SMD14_09420); benzoate/toluate 1,2-dioxygenase subunit beta: benB (SMD14_09425); benzoate/toluate 1,2-dioxygenase reductase component: benC (SMD14_09430).
- 2-Fluorobenzoate => 6-Fluorocyclohexadiene-cis,cis-1,2-diol-1-carboxylate. 2-Fluorobenzoate + NADH + H+ + Oxygen <=> 6-Fluorocyclohexadiene-cis,cis-1,2-diol-1-carboxylate + NAD+ (R08101, EC 1.14.12.10). Catalysed by benzoate/toluate 1,2-dioxygenase subunit alpha: benA; benzoate/toluate 1,2-dioxygenase subunit beta: benB; benzoate/toluate 1,2-dioxygenase reductase component: benC.
- 3-Fluorocatechol => 2-Fluoro-cis,cis-muconate. 3-Fluorocatechol + Oxygen <=> 2-Fluoro-cis,cis-muconate (R08114, EC 1.13.11.1). Catalysed by catechol 1,2-dioxygenase: catA (SMD14_09415).
- 4-Fluorocatechol => 3-Fluoro-cis,cis-muconate. 4-Fluorocatechol + Oxygen <=> 3-Fluoro-cis,cis-muconate (R08115, EC 1.13.11.1). Catalysed by catechol 1,2-dioxygenase: catA.
- 3-Fluorobenzoate => 3-Fluorocyclohexadiene-cis,cis-1,2-diol-1-carboxylate. 3-Fluorobenzoate + NADH + Oxygen + H+ <=> 3-Fluorocyclohexadiene-cis,cis-1,2-diol-1-carboxylate + NAD+ (R08108, EC 1.14.12.10). Catalysed by benzoate/toluate 1,2-dioxygenase subunit alpha: benA; benzoate/toluate 1,2-dioxygenase subunit beta: benB; benzoate/toluate 1,2-dioxygenase reductase component: benC.
- 3-Fluorocyclohexadiene-cis,cis-1,2-diol-1-carboxylate => 3-Fluorocatechol. 3-Fluorocyclohexadiene-cis,cis-1,2-diol-1-carboxylate + NAD+ <=> 3-Fluorocatechol + NADH + CO2 + H+ (R08111, EC 1.3.1.25). Catalysed by dihydroxycyclohexadiene carboxylate dehydrogenase: SMD14_09435.
- 3-Fluorobenzoate => 5-Fluorocyclohexadiene-cis,cis-1,2-diol-1-carboxylate. 3-Fluorobenzoate + NADH + H+ + Oxygen <=> 5-Fluorocyclohexadiene-cis,cis-1,2-diol-1-carboxylate + NAD+ (R08109, EC 1.14.12.10). Catalysed by benzoate/toluate 1,2-dioxygenase subunit alpha: benA; benzoate/toluate 1,2-dioxygenase subunit beta: benB; benzoate/toluate 1,2-dioxygenase reductase component: benC.
- 5-Fluorocyclohexadiene-cis,cis-1,2-diol-1-carboxylate => 4-Fluorocatechol. 5-Fluorocyclohexadiene-cis,cis-1,2-diol-1-carboxylate + NAD+ <=> 4-Fluorocatechol + NADH + CO2 + H+ (R08112, EC 1.3.1.25). Catalysed by dihydroxycyclohexadiene carboxylate dehydrogenase: SMD14_09435.
- 4-Fluorobenzoate => 4-Fluorocyclohexadiene-cis,cis-1,2-diol-1-carboxylate. 4-Fluorobenzoate + NADH + H+ + Oxygen <=> 4-Fluorocyclohexadiene-cis,cis-1,2-diol-1-carboxylate + NAD+ (R08110, EC 1.14.12.10). Catalysed by benzoate/toluate 1,2-dioxygenase subunit alpha: benA; benzoate/toluate 1,2-dioxygenase subunit beta: benB; benzoate/toluate 1,2-dioxygenase reductase component: benC.
- 4-Fluorocyclohexadiene-cis,cis-1,2-diol-1-carboxylate => 4-Fluorocatechol. 4-Fluorocyclohexadiene-cis,cis-1,2-diol-1-carboxylate + NAD+ <=> 4-Fluorocatechol + NADH + CO2 + H+ (R08113, EC 1.3.1.25). Catalysed by dihydroxycyclohexadiene carboxylate dehydrogenase: SMD14_09435.
